Organism: Rhinopomastus cyanomelas. Proteins placed by automatic annotation (unreviewed entries).

Sub-pathway: 5-aminolevulinate from glycine
Step 1 of 1: 5-aminolevulinate synthase (EC 2.3.1.37). Genes: Alas1 (RHICYA_R05004, A0A7L1N658)
  succinyl-CoA + glycine + H(+) = 5-aminolevulinate + CO2 + CoA [RHEA:12921]

Sub-pathway: coproporphyrinogen-III from 5-aminolevulinate
Step 1 of 4: porphobilinogen synthase (EC 4.2.1.24). Genes: Alad (RHICYA_R05377, A0A7L1MTZ3)
  2 5-aminolevulinate = porphobilinogen + 2 H2O + H(+) [RHEA:24064]
Step 2 of 4: hydroxymethylbilane synthase (EC 2.5.1.61). Genes: Hmbs (RHICYA_R06385, A0A7L1N149)
  4 porphobilinogen + H2O = hydroxymethylbilane + 4 NH4(+) [RHEA:13185]
Step 3 of 4: uroporphyrinogen-III synthase (EC 4.2.1.75). Genes: Uros (RHICYA_R03738, A0A7L1NXJ1)
  hydroxymethylbilane = uroporphyrinogen III + H2O [RHEA:18965]
Step 4 of 4: uroporphyrinogen decarboxylase (EC 4.1.1.37). Genes: Urod (RHICYA_R13734, A0A7L1MX71)
  uroporphyrinogen III + 4 H(+) = coproporphyrinogen III + 4 CO2 [RHEA:19865]
  uroporphyrinogen I + 4 H(+) = coproporphyrinogen I + 4 CO2 [RHEA:31239]

Sub-pathway: protoporphyrinogen-IX from coproporphyrinogen-III (O2 route)
Step 1 of 1: coproporphyrinogen oxidase (EC 1.3.3.3). Genes: Cpox (RHICYA_R14976, A0A7L1N0Q7)
  coproporphyrinogen III + O2 + 2 H(+) = protoporphyrinogen IX + 2 CO2 + 2 H2O [RHEA:18257]

Sub-pathway: protoporphyrin-IX from protoporphyrinogen-IX
Step 1 of 1: protoporphyrinogen oxidase (EC 1.3.3.4). Genes: Ppox (RHICYA_R15426, A0A7L1MYE6)
  protoporphyrinogen IX + 3 O2 = protoporphyrin IX + 3 H2O2 [RHEA:25576]

Pathway: protoporphyrin-IX biosynthesis (porphyrin-containing compound metabolism) in Rhinopomastus cyanomelas.
